Pathway: Cysteine and methionine metabolism - Mycobacterium canettii CIPT 140070017
KEGG pathway mcz00270
Organism: Mycobacterium canettii CIPT 140070017 (Prokaryotes > Bacteria > Actinomycetota > Mycobacterium)
Derived from the reference map by orthology, which does not show that the pathway is active here.
Class: Metabolism > Amino acid metabolism

Cysteine and methionine are sulfur-containing amino acids. Cysteine is synthesized from serine through different pathways in different organism groups. In bacteria and plants, cysteine is converted from serine (via acetylserine) by transfer of hydrogen sulfide. In animals, methionine-derived homocysteine is used as sulfur source and its condensation product with serine (cystathionine) is converted to cysteine. Cysteine is metabolized to pyruvate in multiple routes. Methionine is an essential amino acid, which animals cannot synthesize. In bacteria and plants, methionine is synthesized from aspartate. S-Adenosylmethionine (SAM), synthesized from methionine and ATP, is a methyl group donor in many important transfer reactions including DNA methylation for regulation of gene expression. SAM may also be used to regenerate methionine in the methionine salvage pathway.

## Methionine biosynthesis, aspartate => homoserine => methionine (module M00017, complete in this genome)
Step 1: L-Aspartate => 4-Phospho-L-aspartate. ATP + L-Aspartate <=> ADP + 4-Phospho-L-aspartate (R00480, EC 2.7.2.4). Catalysed by aspartate kinase: ask (BN45_110067).
Step 2: 4-Phospho-L-aspartate => L-Aspartate 4-semialdehyde. L-Aspartate 4-semialdehyde + Orthophosphate + NADP+ <=> 4-Phospho-L-aspartate + NADPH + H+ (R02291, EC 1.2.1.11). Catalysed by aspartate-semialdehyde dehydrogenase: asd (BN45_110066).
Step 3: L-Aspartate 4-semialdehyde <=> L-Homoserine. L-Homoserine + NAD+ <=> L-Aspartate 4-semialdehyde + NADH + H+ (R01773, EC 1.1.1.3). Catalysed by homoserine dehydrogenase: thrA (BN45_30366). Alternatively: L-Homoserine + NADP+ <=> L-Aspartate 4-semialdehyde + NADPH + H+ (R01775, EC 1.1.1.3). Catalysed by homoserine dehydrogenase: thrA.
Step 4: L-Homoserine <=> O-Succinyl-L-homoserine. Succinyl-CoA + L-Homoserine <=> CoA + O-Succinyl-L-homoserine (R01777, EC 2.3.1.46). Catalysed by homoserine O-acetyltransferase/O-succinyltransferase: metX (BN45_60385).
Step 5: O-Succinyl-L-homoserine => L-Cystathionine. O-Succinyl-L-homoserine + L-Cysteine <=> L-Cystathionine + Succinate (R03260, EC 2.5.1.48). Catalysed by cystathionine gamma-synthase: metB (BN45_30121).
Step 6: From the product of step 3: L-Homoserine => O-Phospho-L-homoserine. ATP + L-Homoserine <=> ADP + O-Phospho-L-homoserine (R01771, EC 2.7.1.39). Catalysed by homoserine kinase: thrB (BN45_30368).
Step 7: O-Phospho-L-homoserine => L-Cystathionine. Reaction R13363. No gene is listed for this step.
Step 8: L-Cystathionine => L-Homocysteine. L-Cystathionine + H2O <=> L-Homocysteine + Ammonia + Pyruvate (R01286, EC 4.4.1.13). Catalysed by cysteine-S-conjugate beta-lyase: BN45_10087, BN45_50628.
Step 9: L-Homocysteine => L-Methionine. 5-Methyltetrahydrofolate + L-Homocysteine <=> Tetrahydrofolate + L-Methionine (R00946, EC 2.1.1.13). Catalysed by 5-methyltetrahydrofolate--homocysteine methyltransferase: metH (BN45_50445). Alternatively: 5-Methyltetrahydropteroyltri-L-glutamate + L-Homocysteine <=> Tetrahydropteroyltri-L-glutamate + L-Methionine (R04405, EC 2.1.1.14). Catalysed by 5-methyltetrahydropteroyltriglutamate--homocysteine methyltransferase: metE (BN45_30183).

## Cysteine biosynthesis, serine => cysteine (module M00021, complete in this genome)
Step 1: L-Serine <=> O-Acetyl-L-serine. L-Serine + Acetyl-CoA <=> O-Acetyl-L-serine + CoA (R00586, EC 2.3.1.30). Catalysed by serine O-acetyltransferase: cysE (BN45_50693).
Step 2: O-Acetyl-L-serine + Hydrogen sulfide => L-Cysteine. O-Acetyl-L-serine + Hydrogen sulfide <=> L-Cysteine + Acetate (R00897, EC 2.5.1.47). Catalysed by cysteine synthase: cysK (BN45_50692), BN45_110039.

## Methionine degradation (module M00035, partly present)
Step 1: L-Methionine => S-Adenosyl-L-methionine. Orthophosphate + Diphosphate + S-Adenosyl-L-methionine <=> ATP + L-Methionine + H2O (R00177, EC 2.5.1.6). Catalysed by S-adenosylmethionine synthetase: metK (BN45_30483).
Step 2: S-Adenosyl-L-methionine => S-Adenosyl-L-homocysteine. Reaction R04858. No gene is listed for this step.
Step 3: S-Adenosyl-L-homocysteine => L-Homocysteine. S-Adenosyl-L-homocysteine + H2O <=> Adenosine + L-Homocysteine (R00192, EC 3.13.2.1). Catalysed by adenosylhomocysteinase: sahH (BN45_60277).
Step 4: L-Serine + L-Homocysteine => L-Cystathionine. L-Serine + L-Homocysteine <=> L-Cystathionine + H2O (R01290, EC 4.2.1.22). Catalysed by cystathionine beta-synthase: cbs (BN45_30118).

## Further reactions
- S-Adenosylmethioninamine => 5'-Methylthioadenosine. S-Adenosylmethioninamine + Putrescine <=> 5'-Methylthioadenosine + Spermidine (R01920, EC 2.5.1.16). Catalysed by spermidine synthase: speE (BN45_50992).
- 5'-Methylthioadenosine => 5-Methylthio-D-ribose. 5'-Methylthioadenosine + H2O <=> Adenine + 5-Methylthio-D-ribose (R01401, EC 3.2.2.9). Catalysed by adenosylhomocysteine nucleosidase: mtn (BN45_10107).
- 5'-Methylthioadenosine => S-Methyl-5-thio-D-ribose 1-phosphate. 5'-Methylthioadenosine + Orthophosphate <=> Adenine + S-Methyl-5-thio-D-ribose 1-phosphate (R01402, EC 2.4.2.28). Catalysed by 5'-methylthioadenosine phosphorylase: pnp (BN45_10602); purine-nucleoside/S-methyl-5'-thioadenosine phosphorylase / adenosine deaminase: yfiH (BN45_50475).
- S-Adenosyl-L-homocysteine => S-Ribosyl-L-homocysteine. S-Adenosyl-L-homocysteine + H2O <=> S-Ribosyl-L-homocysteine + Adenine (R00194, EC 3.2.2.9). Catalysed by adenosylhomocysteine nucleosidase: mtn.
- Methanethiol => L-Methionine. O-Acetyl-L-homoserine + Methanethiol <=> L-Methionine + Acetate (R00651, EC 2.5.1.49). Catalysed by O-acetylhomoserine (thiol)-lyase: cysD (BN45_60384).
- L-Homocysteine => L-Methionine. S-Methyl-L-methionine + L-Homocysteine <=> 2 L-Methionine (R11063, EC 2.1.1.10). Catalysed by homocysteine S-methyltransferase: mmuM (BN45_50841).
- L-Homoserine => O-Acetyl-L-homoserine. Acetyl-CoA + L-Homoserine <=> CoA + O-Acetyl-L-homoserine (R01776, EC 2.3.1.31). Catalysed by homoserine O-acetyltransferase/O-succinyltransferase: metX.
- O-Acetyl-L-homoserine => L-Homocysteine. O-Acetyl-L-homoserine + Hydrogen sulfide <=> L-Homocysteine + Acetate (R01287, EC 2.5.1.49). Catalysed by O-acetylhomoserine (thiol)-lyase: cysD.
- O-Acetyl-L-homoserine => L-Homocysteine. O-Acetyl-L-homoserine + Thiosulfate + Thioredoxin + H+ <=> L-Homocysteine + Sulfite + Thioredoxin disulfide + Acetate (R02026). Catalysed by cystathionine gamma-synthase: metB; O-acetylhomoserine (thiol)-lyase: cysD.
- O-Acetyl-L-homoserine => L-Cystathionine. O-Acetyl-L-homoserine + L-Cysteine <=> L-Cystathionine + Acetate (R03217, EC 2.5.1.48). Catalysed by cystathionine gamma-synthase: metB.
- O-Succinyl-L-homoserine => 2-Oxobutanoate. O-Succinyl-L-homoserine + H2O <=> 2-Oxobutanoate + Succinate + Ammonia (R00999, EC 2.5.1.48). Catalysed by cystathionine gamma-synthase: metB.
- 2-Oxobutanoate <=> (S)-2-Aminobutanoate. (S)-2-Aminobutanoate + 2-Oxoglutarate <=> 2-Oxobutanoate + L-Glutamate (R10991, EC 2.6.1.42). Catalysed by branched-chain amino acid aminotransferase: ilvE (BN45_50536).
- (S)-2-Aminobutanoate => gamma-L-Glutamyl-L-2-aminobutyrate. ATP + L-Glutamate + (S)-2-Aminobutanoate <=> ADP + Orthophosphate + gamma-L-Glutamyl-L-2-aminobutyrate (R10993, EC 6.3.2.2). Catalysed by glutamate---cysteine ligase: BN45_110060.
- O-Succinyl-L-homoserine => L-Homocysteine. O-Succinyl-L-homoserine + Hydrogen sulfide <=> L-Homocysteine + Succinate (R01288, EC 2.5.1.48, 2.5.1.-). Catalysed by cystathionine gamma-synthase: metB; O-succinylhomoserine sulfhydrylase: metZ (BN45_10435).
- L-Cysteine <=> Pyruvate. L-Cysteine + H2O <=> Hydrogen sulfide + Pyruvate + Ammonia (R00782, EC 4.4.1.13, 4.4.1.28). Catalysed by cysteine-S-conjugate beta-lyase: BN45_10087, BN45_50628; L-cysteine desulfidase: BN45_110039.
- Mercaptopyruvate => Pyruvate. Mercaptopyruvate + Thioredoxin <=> Hydrogen sulfide + Pyruvate + Thioredoxin disulfide (R03105, EC 2.8.1.2). Catalysed by thiosulfate/3-mercaptopyruvate sulfurtransferase: BN45_20083, sseB (BN45_50624), cysA (BN45_60115), sseA (BN45_60321).
- L-Cystine => Thiocysteine. L-Cystine + H2O <=> Pyruvate + Ammonia + Thiocysteine (R02408, EC 4.4.1.13). Catalysed by cysteine-S-conjugate beta-lyase: BN45_10087, BN45_50628.
- L-Serine => Dehydroalanine. L-Serine <=> Dehydroalanine + H2O (R00590, EC 4.3.1.17). Catalysed by L-serine dehydratase: sdaA (BN45_10081).
- O-Phospho-L-serine <=> 3-Phosphonooxypyruvate. O-Phospho-L-serine + 2-Oxoglutarate <=> 3-Phosphonooxypyruvate + L-Glutamate (R04173, EC 2.6.1.52). Catalysed by phosphoserine aminotransferase: serC (BN45_20174).
- 3-Phosphonooxypyruvate <=> 3-Phospho-D-glycerate. 3-Phospho-D-glycerate + NAD+ <=> 3-Phosphonooxypyruvate + NADH + H+ (R01513, EC 1.1.1.95). Catalysed by D-3-phosphoglycerate dehydrogenase / 2-oxoglutarate reductase: serA (BN45_10835), serA (BN45_51416).
- O-Phospho-L-serine => L-Cysteine. O-Phospho-L-serine + Hydrogen sulfide <=> L-Cysteine + Orthophosphate (R07274, EC 2.5.1.47). Catalysed by cysteine synthase: cysK, BN45_110039.
- O-Phospho-L-serine => S-Sulfo-L-cysteine. O-Phospho-L-serine + Thiosulfate <=> S-Sulfo-L-cysteine + Orthophosphate (R12092, EC 2.8.5.1). Catalysed by S-sulfo-L-cysteine synthase (3-phospho-L-serine-dependent): cysK (BN45_20137).
- (2R)-3-Sulfolactate <=> 3-Sulfopyruvate. (2R)-3-Sulfolactate + NAD+ <=> 3-Sulfopyruvate + NADH + H+ (R07136, EC 1.1.1.37). Catalysed by malate dehydrogenase: mdh (BN45_30303).

## Compounds on the reference map, across all species
S-Adenosyl-L-methionine; S-Adenosyl-L-homocysteine; Pyruvate; L-Alanine; L-Aspartate; Glutathione; Sulfate; L-Serine; L-Methionine; Sulfite; L-Cysteine; 2-Oxobutanoate; L-Homocysteine; 5'-Methylthioadenosine; 3-Phospho-D-glycerate; L-Homoserine; Hydrogen sulfide; Methanethiol; L-Aspartate 4-semialdehyde; L-Cystine; L-Cysteate; 3-Sulfino-L-alanine; D-Cysteine; Mercaptopyruvate; O-Acetyl-L-serine; O-Phospho-L-serine; O-Acetyl-L-homoserine; O-Succinyl-L-homoserine; S-Adenosylmethioninamine; 4-Methylthio-2-oxobutanoic acid; 1-Aminocyclopropane-1-carboxylate; L-Homocystine; Thiocysteine; Dehydroalanine; L-Cystathionine; (S)-2-Aminobutanoate; L-Methionine S-oxide; 4-Phospho-L-aspartate; 5-Methylthio-D-ribose; N-Formylmethionine; 3-Phosphonooxypyruvate; S-Inosyl-L-homocysteine; S-Ribosyl-L-homocysteine; S-Methyl-5-thio-D-ribose 1-phosphate; S-Methyl-5-thio-D-ribulose 1-phosphate; Nicotianamine; Aminoacyl-L-methionine; S-Glutathionyl-L-cysteine; 3-Sulfinylpyruvate; 3-Sulfopyruvate; 3-Mercaptolactate; S-Sulfo-L-cysteine; Ethylene; 3-(Methylthio)propanoate; Sulfur dioxide; 1-Deoxy-D-xylulose 5-phosphate; HSO3-; (S)-3-Sulfolactate; (2R)-3-Sulfolactate; 1,2-Dihydroxy-5-(methylthio)pent-1-en-3-one; 2,3-Diketo-5-methylthiopentyl-1-phosphate; 2-Hydroxy-3-keto-5-methylthiopentenyl-1-phosphate; N-Acyl-L-homoserine lactone; 5'-S-Methyl-5'-thioinosine; gamma-L-Glutamyl-L-2-aminobutyrate; Ophthalmate; S-Methyl-1-thio-D-xylulose 5-phosphate

## Modules complete in this genome
- Cysteine biosynthesis, serine => cysteine (M00021)
- Methionine biosynthesis, aspartate => homoserine => methionine (M00017)

## Related pathways
- Glycolysis / Gluconeogenesis; Alanine, aspartate and glutamate metabolism; Glycine, serine and threonine metabolism; Valine, leucine and isoleucine biosynthesis; Taurine and hypotaurine metabolism; Glutathione metabolism; Pyruvate metabolism; Propanoate metabolism; Pantothenate and CoA biosynthesis; Terpenoid backbone biosynthesis; Sulfur metabolism
